Organism: Sulfurimonas sediminis. Proteins placed by automatic annotation (unreviewed entries).

Sub-pathway: 3-deoxy-D-manno-octulosonate from D-ribulose 5-phosphate
Step 2 of 3: 3-deoxy-8-phosphooctulonate synthase (EC 2.5.1.55). Genes: kdsA (FJR45_02190, A0A7M1B2D5)
  D-arabinose 5-phosphate + phosphoenolpyruvate + H2O = 3-deoxy-alpha-D-manno-2-octulosonate-8-phosphate + phosphate [RHEA:14053]

Pathway: 3-deoxy-D-manno-octulosonate biosynthesis (carbohydrate biosynthesis) in Sulfurimonas sediminis.
